Cytoskeleton organisation > microfilament network > myosin microfilament-based motor protein activities > myosin adaptor protein (MadA)
Setaria italica, MapMan bin assignment (PLAZA 5.0)

Identifier: 20.2.4.4
Parent bin: Cytoskeleton organisation > microfilament network > myosin microfilament-based motor protein activities

Genes assigned to this bin (5):
- Seita.1G302400
- Seita.3G201700
- Seita.3G289800
- Seita.7G303600
- Seita.8G011800
